Threonine biosynthesis in Cellulomonas fimi ATCC 484

Genome GCF_000212695.1 (Actinomycetota); 3 of 3 orthologous groups present.

- ThrB, Homoserine kinase (COG0083; EC 2.7.1.39): CELF_RS14210 (WP_013771966.1, 332 aa)
  L-homoserine + ATP = O-phospho-L-homoserine + ADP + H(+)
- SrkA, Homoserine kinase (COG2334; EC 2.7.1.39): CELF_RS04055 (WP_013769980.1, 321 aa), CELF_RS14505 (WP_041554437.1, 253 aa), CELF_RS17955 (WP_049791502.1, 327 aa)
  L-homoserine + ATP = O-phospho-L-homoserine + ADP + H(+)
- ThrC, Threonine synthase (COG0498; EC 4.2.3.1): CELF_RS14215 (WP_013771967.1, 363 aa)
  O-phospho-L-homoserine + H2O = L-threonine + phosphate
